# RNA processing > organelle machinery > pre-mRNA splicing > plastidial RNA splicing > group-II intron splicing > CRS2-CAF splicing factor complexes > component CRS2

Organism: Tripterygium wilfordii
Source: MapMan bin assignment (PLAZA 5.0)

Genes assigned to this bin (1):
- TWI74G1157

Identifier: 16.11.4.1.1.9.1
Parent bin: RNA processing > organelle machinery > pre-mRNA splicing > plastidial RNA splicing > group-II intron splicing > CRS2-CAF splicing factor complexes
